Pathway: Carbon fixation in photosynthetic organisms - Klebsiella terrigena
KEGG pathway rtg00710
Organism: Klebsiella terrigena (Prokaryotes > Bacteria > Enterobacteria > Klebsiella)
Genes are placed on KEGG's reference pathway by orthology. The organism may not use every step.
Class: Metabolism > Energy metabolism

## CAM (Crassulacean acid metabolism), dark (module M00168, complete in this genome)
(1) Phosphoenolpyruvate + CO2 => Oxaloacetate. Orthophosphate + Oxaloacetate <=> H2O + Phosphoenolpyruvate + CO2 (R00345, EC 4.1.1.31). Catalysed by phosphoenolpyruvate carboxylase: ppc (NCTC13098_07088).
(2) Oxaloacetate => (S)-Malate. (S)-Malate + NAD+ <=> Oxaloacetate + NADH + H+ (R00342, EC 1.1.1.37). Catalysed by malate dehydrogenase: mdh (NCTC13098_00627).

## Reductive pentose phosphate cycle (Calvin cycle) (module M00165, partly present)
(1) CO2 + D-Ribulose 1,5-bisphosphate => 3-Phospho-D-glycerate. Reaction R00024. No gene is listed for this step.
(2) 3-Phospho-D-glycerate => 3-Phospho-D-glyceroyl phosphate. ATP + 3-Phospho-D-glycerate <=> ADP + 3-Phospho-D-glyceroyl phosphate (R01512, EC 2.7.2.3). Catalysed by phosphoglycerate kinase: pgk (NCTC13098_01040).
(3) 3-Phospho-D-glyceroyl phosphate => D-Glyceraldehyde 3-phosphate. D-Glyceraldehyde 3-phosphate + Orthophosphate + NAD+ <=> 3-Phospho-D-glyceroyl phosphate + NADH + H+ (R01061, EC 1.2.1.12). Catalysed by glyceraldehyde 3-phosphate dehydrogenase (phosphorylating): gap_1 (NCTC13098_03510), gap_3 (NCTC13098_03978), gapA_2 (NCTC13098_04235).
(4) D-Glyceraldehyde 3-phosphate <=> Glycerone phosphate (R01015, EC 5.3.1.1). Catalysed by triosephosphate isomerase (TIM): tpiA_1 (NCTC13098_00105).
(5) D-Glyceraldehyde 3-phosphate + Glycerone phosphate => D-Fructose 1,6-bisphosphate. D-Fructose 1,6-bisphosphate <=> Glycerone phosphate + D-Glyceraldehyde 3-phosphate (R01068, EC 4.1.2.13). Catalysed by fructose-bisphosphate aldolase, class II: fbaA (NCTC13098_01041), fba (NCTC13098_05844); fructose-bisphosphate aldolase, class I: fbaB_1 (NCTC13098_02220).
(6) D-Fructose 1,6-bisphosphate => D-Fructose 6-phosphate. D-Fructose 1,6-bisphosphate + H2O <=> D-Fructose 6-phosphate + Orthophosphate (R00762, EC 3.1.3.11). Catalysed by fructose-1,6-bisphosphatase II: glpX (NCTC13098_00109); fructose-1,6-bisphosphatase I: fbp (NCTC13098_06661).
(7) D-Fructose 6-phosphate + D-Glyceraldehyde 3-phosphate <=> D-Erythrose 4-phosphate + D-Xylulose 5-phosphate (R01067, EC 2.2.1.1). Catalysed by transketolase: tktA_1 (NCTC13098_01037), tktA_2 (NCTC13098_01038), tktA_3 (NCTC13098_01635), tktB_1 (NCTC13098_01830), tktA_4 (NCTC13098_01970), dxs_1 (NCTC13098_01971), tktA_5 (NCTC13098_03169), tktB_2 (NCTC13098_05052), dxs_2 (NCTC13098_05054), dxs_3 (NCTC13098_05449), tkt (NCTC13098_05450).
(8) D-Erythrose 4-phosphate + Glycerone phosphate => Sedoheptulose 1,7-bisphosphate. Sedoheptulose 1,7-bisphosphate <=> Glycerone phosphate + D-Erythrose 4-phosphate (R01829, EC 4.1.2.13). Catalysed by fructose-bisphosphate aldolase, class II: fbaA, fba; fructose-bisphosphate aldolase, class I: fbaB_1.
(9) From the product of step 7: D-Erythrose 4-phosphate + D-Fructose 6-phosphate => Sedoheptulose 7-phosphate + D-Glyceraldehyde 3-phosphate. Sedoheptulose 7-phosphate + D-Glyceraldehyde 3-phosphate <=> D-Erythrose 4-phosphate + D-Fructose 6-phosphate (R08575, EC 2.2.1.2). Catalysed by transaldolase: talA_1 (NCTC13098_01634), talA_2 (NCTC13098_03160), talB_2 (NCTC13098_06315).
(10) From the product of step 8: Sedoheptulose 1,7-bisphosphate => Sedoheptulose 7-phosphate. Reaction R01845. No gene is listed for this step.
(11) Sedoheptulose 7-phosphate + D-Glyceraldehyde 3-phosphate <=> D-Ribose 5-phosphate + D-Xylulose 5-phosphate (R01641, EC 2.2.1.1). Catalysed by transketolase: tktA_1, tktA_2, tktA_3, tktB_1, tktA_4, dxs_1, tktA_5, tktB_2, dxs_2, dxs_3, tkt.
(12) D-Ribose 5-phosphate <=> D-Ribulose 5-phosphate (R01056, EC 5.3.1.6). Catalysed by ribose 5-phosphate isomerase A: rpiA (NCTC13098_01046); ribose 5-phosphate isomerase B: rpiB (NCTC13098_01633).
(13) From the product of step 11: D-Xylulose 5-phosphate => D-Ribulose 5-phosphate. D-Ribulose 5-phosphate <=> D-Xylulose 5-phosphate (R01529, EC 5.1.3.1). Catalysed by ribulose-phosphate 3-epimerase: rpe (NCTC13098_00459).
(14) D-Ribulose 5-phosphate => D-Ribulose 1,5-bisphosphate. ATP + D-Ribulose 5-phosphate <=> ADP + D-Ribulose 1,5-bisphosphate (R01523, EC 2.7.1.19). Catalysed by phosphoribulokinase: cfxP (NCTC13098_00478).

## Further reactions
* Oxaloacetate => Phosphoenolpyruvate. ATP + Oxaloacetate <=> ADP + Phosphoenolpyruvate + CO2 (R00341, EC 4.1.1.49). Catalysed by phosphoenolpyruvate carboxykinase (ATP): pckA_1 (NCTC13098_00438), pckA_2 (NCTC13098_02935).
* (S)-Malate <=> Pyruvate + CO2. (S)-Malate + NADP+ <=> Pyruvate + CO2 + NADPH + H+ (R00216, EC 1.1.1.40). Catalysed by malate dehydrogenase (oxaloacetate-decarboxylating)(NADP+): maeB (NCTC13098_01831).

## Modules complete in this genome
* CAM (Crassulacean acid metabolism), dark (M00168)
